Serine biosynthesis in Gibbsiella quercinecans FRB97

Genome GCF_002291425.1 (Gammaproteobacteria); 4 of 4 orthologous groups present.

- SerA, Phosphoglycerate dehydrogenase (COG0111; EC 1.1.1.95): AWC35_RS00615 (WP_095844559.1, 313 aa), AWC35_RS02055 (WP_095844808.1, 309 aa), AWC35_RS02505 (WP_095844889.1, 342 aa), AWC35_RS04020 (WP_095845145.1, 308 aa), AWC35_RS05220 (WP_095845365.1, 321 aa), AWC35_RS14885 (WP_095847032.1, 330 aa), AWC35_RS16640 (WP_095847338.1, 412 aa), AWC35_RS20130 (WP_095847945.1, 373 aa), AWC35_RS21745 (WP_095848227.1, 328 aa)
  (2R)-3-phosphoglycerate + NAD(+) = 3-phosphooxypyruvate + NADH + H(+)
- SerC, Phosphoserine aminotransferase (COG1932; EC 2.6.1.52): AWC35_RS16910 (WP_095847384.1, 373 aa), AWC35_RS20735 (WP_095848054.1, 361 aa)
  (1) O-phospho-L-serine + 2-oxoglutarate = 3-phosphooxypyruvate + L-glutamate. (2) 4-(phosphooxy)-L-threonine + 2-oxoglutarate = (R)-3-hydroxy-2-oxo-4-phosphooxybutanoate + L-glutamate
- SerB, Phosphoserine phosphatase (COG0560; EC 3.1.3.3): AWC35_RS04170 (WP_095845171.1, 218 aa), AWC35_RS09230 (WP_095846063.1, 325 aa), AWC35_RS17985 (WP_095847574.1, 218 aa)
  (1) O-phospho-L-serine + H2O = L-serine + phosphate. (2) O-phospho-D-serine + H2O = D-serine + phosphate
- GlyA, Glycine/serine hydroxymethyltransferase (COG0112; EC 2.1.2.1): AWC35_RS03525 (WP_095845059.1, 413 aa), AWC35_RS18080 (WP_095847591.1, 417 aa)
  (6R)-5,10-methylene-5,6,7,8-tetrahydrofolate + glycine + H2O = (6S)-5,6,7,8-tetrahydrofolate + L-serine
